A KEGG organism pathway
Organism: Ferruginibacter lapsinanis (Prokaryotes > Bacteria > Bacteroidota > Ferruginibacter)
Derived from the reference map by orthology, which does not show that the pathway is active here.
Only part of this genome's gene assignments is listed here.

Reaction sequence 1:
(1) L-Aspartate => 4-Phospho-L-aspartate. ATP + L-Aspartate <=> ADP + 4-Phospho-L-aspartate (R00480, EC 2.7.2.4). Catalysed by aspartate kinase: LK994_00020, LK994_01675; bifunctional aspartokinase / homoserine dehydrogenase 1: thrA (LK994_13315).
(2) 4-Phospho-L-aspartate => L-Aspartate 4-semialdehyde. L-Aspartate 4-semialdehyde + Orthophosphate + NADP+ <=> 4-Phospho-L-aspartate + NADPH + H+ (R02291, EC 1.2.1.11). Catalysed by aspartate-semialdehyde dehydrogenase: LK994_04175.
(3) L-Aspartate 4-semialdehyde <=> L-Homoserine. L-Homoserine + NAD+ <=> L-Aspartate 4-semialdehyde + NADH + H+ (R01773, EC 1.1.1.3). Catalysed by bifunctional aspartokinase / homoserine dehydrogenase 1: thrA. Alternatively: L-Homoserine + NADP+ <=> L-Aspartate 4-semialdehyde + NADPH + H+ (R01775, EC 1.1.1.3). Catalysed by bifunctional aspartokinase / homoserine dehydrogenase 1: thrA.
(4) L-Homoserine => O-Phospho-L-homoserine. ATP + L-Homoserine <=> ADP + O-Phospho-L-homoserine (R01771, EC 2.7.1.39). Catalysed by homoserine kinase: LK994_13310.
(5) O-Phospho-L-homoserine => L-Threonine. O-Phospho-L-homoserine + H2O <=> L-Threonine + Orthophosphate (R01466, EC 4.2.3.1). Catalysed by threonine synthase: thrC (LK994_13305).

Reaction sequence 2:
(1) Glycine + Lipoylprotein <=> [Protein]-S8-aminomethyldihydrolipoyllysine + CO2 (R03425, EC 1.4.4.2). Catalysed by glycine cleavage system P protein (glycine dehydrogenase): gcvP (LK994_00545).
(2) [Protein]-S8-aminomethyldihydrolipoyllysine + Tetrahydrofolate <=> Dihydrolipoylprotein + 5,10-Methylenetetrahydrofolate + Ammonia (R04125, EC 2.1.2.10). Catalysed by glycine cleavage system T protein (aminomethyltransferase): gcvT (LK994_04885).
(3) Dihydrolipoylprotein => Lipoylprotein. Dihydrolipoylprotein + NAD+ <=> Lipoylprotein + NADH + H+ (R03815, EC 1.8.1.4). Catalysed by dihydrolipoyl dehydrogenase: lpdA (LK994_09615).
(4) From the substrate of step 2: Glycine + Tetrahydrofolate => Ammonia + 5,10-Methylenetetrahydrofolate. Glycine + Tetrahydrofolate + NAD+ <=> 5,10-Methylenetetrahydrofolate + Ammonia + CO2 + NADH + H+ (R01221, EC 1.4.1.27). Catalysed by glycine cleavage system P protein (glycine dehydrogenase): gcvP; dihydrolipoyl dehydrogenase: lpdA; glycine cleavage system T protein (aminomethyltransferase): gcvT; glycine cleavage system H protein: gcvH (LK994_03255).

Reaction sequence 3 (genes listed for only part of it):
(1) 3-Phospho-D-glycerate <=> 3-Phosphonooxypyruvate. 3-Phospho-D-glycerate + NAD+ <=> 3-Phosphonooxypyruvate + NADH + H+ (R01513, EC 1.1.1.95). Catalysed by D-3-phosphoglycerate dehydrogenase / 2-oxoglutarate reductase: LK994_02930, serA (LK994_11105).
(2) 3-Phosphonooxypyruvate <=> O-Phospho-L-serine. O-Phospho-L-serine + 2-Oxoglutarate <=> 3-Phosphonooxypyruvate + L-Glutamate (R04173, EC 2.6.1.52). Catalysed by phosphoserine aminotransferase: serC (LK994_06140).
(3) O-Phospho-L-serine => L-Serine. Reaction R00582.

Further reactions:
* Glycine <=> L-Serine. 5,10-Methylenetetrahydrofolate + Glycine + H2O <=> Tetrahydrofolate + L-Serine (R00945, EC 2.1.2.1). Catalysed by glycine hydroxymethyltransferase: LK994_02125.
* L-Serine => Pyruvate. L-Serine <=> Pyruvate + Ammonia (R00220, EC 4.3.1.19). Catalysed by threonine dehydratase: ilvA (LK994_11000).
* L-Serine + L-Homocysteine => L-Cystathionine. L-Serine + L-Homocysteine <=> L-Cystathionine + H2O (R01290, EC 4.2.1.22). Catalysed by cystathionine beta-synthase: LK994_08930.
* L-Threonine <=> Glycine. L-Threonine <=> Glycine + Acetaldehyde (R00751, EC 4.1.2.48). Catalysed by threonine aldolase: LK994_12430.
* Glycine <=> L-2-Amino-3-oxobutanoic acid. Acetyl-CoA + Glycine <=> CoA + L-2-Amino-3-oxobutanoic acid (R00371, EC 2.3.1.29). Catalysed by glycine C-acetyltransferase: LK994_00295.
* Glycine <=> L-Allothreonine. L-Allothreonine <=> Glycine + Acetaldehyde (R06171, EC 4.1.2.48). Catalysed by threonine aldolase: LK994_12430.
* L-Threonine => 2-Oxobutanoate. L-Threonine <=> 2-Oxobutanoate + Ammonia (R00996, EC 4.3.1.19). Catalysed by threonine dehydratase: ilvA.
* L-Serine => L-Cysteine. L-Serine + Hydrogen sulfide <=> L-Cysteine + H2O (R00891, EC 4.2.1.22). Catalysed by cystathionine beta-synthase: LK994_08930.
* L-Serine => Phosphatidylserine. CDP-diacylglycerol + L-Serine <=> CMP + Phosphatidylserine (R01800, EC 2.7.8.8). Catalysed by CDP-diacylglycerol---serine O-phosphatidyltransferase: LK994_08075.
* L-Serine => L-Tryptophan. L-Serine + Indoleglycerol phosphate <=> L-Tryptophan + D-Glyceraldehyde 3-phosphate + H2O (R02722, EC 4.2.1.20). Catalysed by tryptophan synthase alpha chain: trpA (LK994_11955); tryptophan synthase beta chain: trpB (LK994_11945).
* 2-Phospho-D-glycerate <=> 3-Phospho-D-glycerate (R01518, EC 5.4.2.12). Catalysed by 2,3-bisphosphoglycerate-independent phosphoglycerate mutase: gpmI (LK994_06715).

Name of this pathway: Glycine, serine and threonine metabolism - Ferruginibacter lapsinanis
KEGG pathway flp00260
Class: Metabolism > Amino acid metabolism

Modules complete in this genome:
* Threonine biosynthesis, aspartate => homoserine => threonine (M00018)
* Glycine cleavage system (M00621)
